Organism: Coffea canephora
Source: MapMan bin assignment (PLAZA 5.0)

Genes assigned to this bin (1):
- Cc00_g16960

MapMan bin: Cell cycle organisation > DNA replication > maturation > auxiliary factor (JHS1/DNA2)
Identifier: 13.2.4.4
Parent bin: Cell cycle organisation > DNA replication > maturation
